Cell Envelope Biosynthesis in Salinivibrio costicola subsp costicola ATCC 33508 LMG 11651
Subsystem of EMBL GEMs Salinivibrio costicola subsp costicola ATCC 33508 LMG 11651, a genome-scale metabolic model of Salinivibrio costicola subsp costicola ATCC 33508 LMG 11651. It holds 119 reactions and 25 genes.
The model file names no subsystems; reactions are grouped by the subsystem or pathway that their identifiers have in BiGG, VMH, KEGG or MetaCyc, so a group may be only a fragment of its pathway.

1. 3-oxoacyl-[acyl-carrier-protein] reductase (n-C4:0) (3OAR40), EC 1.1.1.100
   Acetoacetyl-ACP + H+ + NADPH <=> (3R)-3-Hydroxyacyl-[acyl-carrier protein] + NADP+  (cytosol)
   Genes: WP_021023151.1 or WP_021023766.1

2. 3-hydroxyacyl-[acyl-carrier-protein] dehydratase (n-C4:0) (3HAD40), EC 4.2.1.58
   (3R)-3-Hydroxyacyl-[acyl-carrier protein] => But-2-enoyl-[acyl-carrier protein] + H2O  (cytosol)
   Genes: WP_025744337.1

3. Enoyl-[acyl-carrier-protein] reductase (NADH) (n-C4:0) (EAR40x), EC 2.3.1.-
   But-2-enoyl-[acyl-carrier protein] + H+ + NADH => Butyryl-ACP (n-C4:0ACP) + NAD+  (cytosol)
   Genes: WP_021023763.1

4. 3-oxoacyl-[acyl-carrier-protein] synthase (n-C6:0) (3OAS60), EC 2.3.1.86
   Butyryl-ACP (n-C4:0ACP) + H+ + Malonyl-[acyl-carrier protein] => 3-Oxohexanoyl-[acyl-carrier protein] + Acyl carrier protein + CO2  (cytosol)
   Genes: WP_021023107.1 or WP_021023243.1

5. 3-oxoacyl-[acyl-carrier-protein] reductase (n-C6:0) (3OAR60), EC 2.3.1.86
   3-Oxohexanoyl-[acyl-carrier protein] + H+ + NADPH <=> (R)-3-Hydroxyhexanoyl-[acyl-carrier protein] + NADP+  (cytosol)
   Genes: WP_021023151.1 or WP_021023766.1

6. 3-hydroxyacyl-[acyl-carrier-protein] dehydratase (n-C6:0) (3HAD60), EC 4.2.1.59
   (R)-3-Hydroxyhexanoyl-[acyl-carrier protein] => H2O + Trans-Hex-2-enoyl-[acyl-carrier protein]  (cytosol)
   Genes: WP_025744337.1

7. Enoyl-[acyl-carrier-protein] reductase (NADH) (n-C6:0) (EAR60x), EC 2.3.1.-
   H+ + NADH + Trans-Hex-2-enoyl-[acyl-carrier protein] => Hexanoyl-ACP (n-C6:0ACP) + NAD+  (cytosol)
   Genes: WP_021023763.1

8. 3-oxoacyl-[acyl-carrier-protein] synthase (n-C8:0) (3OAS80), EC 2.3.1.86
   H+ + Hexanoyl-ACP (n-C6:0ACP) + Malonyl-[acyl-carrier protein] => 3-Oxooctanoyl-[acyl-carrier protein] + Acyl carrier protein + CO2  (cytosol)
   Genes: WP_021023107.1 or WP_021023243.1

9. 3-oxoacyl-[acyl-carrier-protein] reductase (n-C8:0) (3OAR80), EC 2.3.1.86
   3-Oxooctanoyl-[acyl-carrier protein] + H+ + NADPH <=> (R)-3-Hydroxyoctanoyl-[acyl-carrier protein] + NADP+  (cytosol)
   Genes: WP_021023151.1 or WP_021023766.1

10. 3-hydroxyacyl-[acyl-carrier-protein] dehydratase (n-C8:0) (3HAD80), EC 4.2.1.59
   (R)-3-Hydroxyoctanoyl-[acyl-carrier protein] => H2O + Trans-Oct-2-enoyl-[acyl-carrier protein]  (cytosol)
   Genes: WP_025744337.1

11. Enoyl-[acyl-carrier-protein] reductase (NADH) (n-C8:0) (EAR80x), EC 2.3.1.-
   H+ + NADH + Trans-Oct-2-enoyl-[acyl-carrier protein] => NAD+ + Octanoyl-ACP (n-C8:0ACP)  (cytosol)
   Genes: WP_021023763.1

12. 3-oxoacyl-[acyl-carrier-protein] synthase (n-C10:0) (3OAS100), EC 2.3.1.86
   H+ + Malonyl-[acyl-carrier protein] + Octanoyl-ACP (n-C8:0ACP) => 3-Oxodecanoyl-[acyl-carrier protein] + Acyl carrier protein + CO2  (cytosol)
   Genes: WP_021023107.1 or WP_021023243.1

13. 3-oxoacyl-[acyl-carrier-protein] reductase (n-C10:0) (3OAR100), EC 2.3.1.86
   3-Oxodecanoyl-[acyl-carrier protein] + H+ + NADPH <=> (R)-3-Hydroxydecanoyl-[acyl-carrier protein] + NADP+  (cytosol)
   Genes: WP_021023151.1 or WP_021023766.1

14. 3-hydroxyacyl-[acyl-carrier-protein] dehydratase (n-C10:0) (3HAD100), EC 4.2.1.59
   (R)-3-Hydroxydecanoyl-[acyl-carrier protein] => H2O + Trans-Dec-2-enoyl-[acyl-carrier protein]  (cytosol)
   Genes: WP_025744337.1

15. Enoyl-[acyl-carrier-protein] reductase (NADH) (n-C10:0) (EAR100x), EC 2.3.1.-
   H+ + NADH + Trans-Dec-2-enoyl-[acyl-carrier protein] => Decanoyl-ACP (n-C10:0ACP) + NAD+  (cytosol)
   Genes: WP_021023763.1

16. 3-oxoacyl-[acyl-carrier-protein] synthase (n-C12:0) (3OAS120), EC 2.3.1.86
   Decanoyl-ACP (n-C10:0ACP) + H+ + Malonyl-[acyl-carrier protein] => 3-Oxododecanoyl-[acyl-carrier protein] + Acyl carrier protein + CO2  (cytosol)
   Genes: WP_021023107.1 or WP_021023243.1

17. 3-oxoacyl-[acyl-carrier-protein] reductase (n-C12:0) (3OAR120), EC 2.3.1.86
   3-Oxododecanoyl-[acyl-carrier protein] + H+ + NADPH <=> (R)-3-Hydroxydodecanoyl-[acyl-carrier protein] + NADP+  (cytosol)
   Genes: WP_021023151.1 or WP_021023766.1

18. 3-hydroxyacyl-[acyl-carrier-protein] dehydratase (n-C12:0) (3HAD120), EC 4.2.1.59
   (R)-3-Hydroxydodecanoyl-[acyl-carrier protein] => H2O + Trans-Dodec-2-enoyl-[acyl-carrier protein]  (cytosol)
   Genes: WP_025744337.1

19. Enoyl-[acyl-carrier-protein] reductase (NADH) (n-C12:0) (EAR120x), EC 2.3.1.-
   H+ + NADH + Trans-Dodec-2-enoyl-[acyl-carrier protein] => Dodecanoyl-ACP (n-C12:0ACP) + NAD+  (cytosol)
   Genes: WP_021023763.1

20. 3-oxoacyl-[acyl-carrier-protein] synthase (n-C14:0) (3OAS140), EC 2.3.1.86
   Dodecanoyl-ACP (n-C12:0ACP) + H+ + Malonyl-[acyl-carrier protein] => 3-Oxotetradecanoyl-[acyl-carrier protein] + Acyl carrier protein + CO2  (cytosol)
   Genes: WP_021023107.1 or WP_021023243.1

21. 3-oxoacyl-[acyl-carrier-protein] reductase (n-C14:0) (3OAR140), EC 2.3.1.86
   3-Oxotetradecanoyl-[acyl-carrier protein] + H+ + NADPH <=> (R)-3-Hydroxytetradecanoyl-[acyl-carrier protein] + NADP+  (cytosol)
   Genes: WP_021023151.1 or WP_021023766.1

22. 3-hydroxyacyl-[acyl-carrier-protein] dehydratase (n-C14:0) (3HAD140), EC 4.2.1.59
   (R)-3-Hydroxytetradecanoyl-[acyl-carrier protein] => H2O + Trans-Tetradec-2-enoyl-[acyl-carrier protein]  (cytosol)
   Genes: WP_025744337.1

23. Enoyl-[acyl-carrier-protein] reductase (NADH) (n-C14:0) (EAR140x), EC 2.3.1.-
   H+ + NADH + Trans-Tetradec-2-enoyl-[acyl-carrier protein] => Myristoyl-ACP (n-C14:0ACP) + NAD+  (cytosol)
   Genes: WP_021023763.1

24. 3-oxoacyl-[acyl-carrier-protein] synthase (n-C16:0) (3OAS160), EC 2.3.1.86
   H+ + Malonyl-[acyl-carrier protein] + Myristoyl-ACP (n-C14:0ACP) => 3-Oxohexadecanoyl-[acyl-carrier protein] + Acyl carrier protein + CO2  (cytosol)
   Genes: WP_021023107.1 or WP_021023243.1

25. 3-oxoacyl-[acyl-carrier-protein] reductase (n-C16:0) (3OAR160), EC 2.3.1.86
   3-Oxohexadecanoyl-[acyl-carrier protein] + H+ + NADPH <=> R-3-hydroxypalmitoyl-[acyl-carrier protein] + NADP+  (cytosol)
   Genes: WP_021023151.1 or WP_021023766.1

26. 3-hydroxyacyl-[acyl-carrier-protein] dehydratase (n-C16:0) (3HAD160), EC 4.2.1.59
   R-3-hydroxypalmitoyl-[acyl-carrier protein] => H2O + Trans-Hexadec-2-enoyl-[acyl-carrier protein]  (cytosol)
   Genes: WP_025744337.1

27. Enoyl-[acyl-carrier-protein] reductase (NADH) (n-C16:0) (EAR160x), EC 1.3.1.9
   H+ + NADH + Trans-Hexadec-2-enoyl-[acyl-carrier protein] => NAD+ + Palmitoyl-ACP (n-C16:0ACP)  (cytosol)
   Genes: WP_021023763.1

28. 3-oxoacyl-[acyl-carrier-protein] synthase (n-C18:0) (3OAS180), EC 2.3.1.41
   H+ + Malonyl-[acyl-carrier protein] + Palmitoyl-ACP (n-C16:0ACP) => 3-Oxooctadecanoyl-[acyl-carrier protein] + Acyl carrier protein + CO2  (cytosol)
   Genes: WP_021023107.1 or WP_021023243.1

29. 3-oxoacyl-[acyl-carrier-protein] reductase (n-C18:0) (3OAR180), EC 1.1.1.100
   3-Oxooctadecanoyl-[acyl-carrier protein] + H+ + NADPH <=> (R)-3-Hydroxyoctadecanoyl-[acyl-carrier protein] + NADP+  (cytosol)
   Genes: WP_021023151.1 or WP_021023766.1

30. 3-hydroxyacyl-[acyl-carrier-protein] dehydratase (n-C18:0) (3HAD180), EC 4.2.1.61
   (R)-3-Hydroxyoctadecanoyl-[acyl-carrier protein] => H2O + Trans-octadec-2-enoyl-[acyl-carrier protein]  (cytosol)
   Genes: WP_025744337.1

31. Enoyl-[acyl-carrier-protein] reductase (NADH) (n-C18:0) (EAR180x), EC 1.3.1.9
   H+ + NADH + Trans-octadec-2-enoyl-[acyl-carrier protein] => NAD+ + Octadecanoyl-ACP (n-C18:0ACP)  (cytosol)
   Genes: WP_021023763.1

32. Enoyl-[acyl-carrier-protein] reductase (NADPH) (n-C18:0) (EAR180y), EC 1.3.1.10
   H+ + NADPH + Trans-octadec-2-enoyl-[acyl-carrier protein] => NADP+ + Octadecanoyl-ACP (n-C18:0ACP)  (cytosol)
   Genes: WP_021023763.1

33. Acyl-[acyl-carrier-protein] synthetase (n-C14:0) (AACPS1), EC 6.2.1.20
   Acyl carrier protein + ATP + Tetradecanoate (n-C14:0) => AMP + Myristoyl-ACP (n-C14:0ACP) + Diphosphate  (cytosol)
   Genes: WP_021022264.1

34. Acyl-[acyl-carrier-protein] synthetase  (n-C14:1) (AACPS2), EC 6.2.1.20
   Acyl carrier protein + ATP + Tetradecenoate (n-C14:1) => AMP + Diphosphate + Cis-tetradec-7-enoyl-[acyl-carrier protein] (n-C14:1)  (cytosol)
   Genes: WP_021022264.1

35. 3-oxoacyl-[acyl-carrier-protein] synthase (n-C16:1) (3OAS161), EC 2.3.1.41
   H+ + Malonyl-[acyl-carrier protein] + Cis-tetradec-7-enoyl-[acyl-carrier protein] (n-C14:1) => 3-oxo-cis-palm-9-eoyl-[acyl-carrier protein] + Acyl carrier protein + CO2  (cytosol)
   Genes: WP_021023107.1 or WP_021023243.1

36. 3-oxoacyl-[acyl-carrier-protein] reductase (n-C16:1) (3OAR161), EC 1.1.1.100
   3-oxo-cis-palm-9-eoyl-[acyl-carrier protein] + H+ + NADPH => (R)-3-hydroxy-cis-palm-9-eoyl-[acyl-carrier protein] + NADP+  (cytosol)
   Genes: WP_021023151.1 or WP_021023766.1

37. 3-hydroxyacyl-[acyl-carrier-protein] dehydratase (n-C16:1) (3HAD161), EC 4.2.1.61
   (R)-3-hydroxy-cis-palm-9-eoyl-[acyl-carrier protein] => H2O + Trans-3-cis-9-palmitoleoyl-[acyl-carrier protein]  (cytosol)
   Genes: WP_025744337.1

38. Enoyl-[acyl-carrier-protein] reductase (NADH) (n-C16:1) (EAR161x), EC 1.3.1.9
   H+ + NADH + Trans-3-cis-9-palmitoleoyl-[acyl-carrier protein] => Cis-hexadec-9-enoyl-[acyl-carrier protein] (n-C16:1) + NAD+  (cytosol)
   Genes: WP_021023763.1

39. 3-oxoacyl-[acyl-carrier-protein] synthase (n-C18:1) (3OAS181), EC 2.3.1.179
   H+ + Cis-hexadec-9-enoyl-[acyl-carrier protein] (n-C16:1) + Malonyl-[acyl-carrier protein] => 3-oxo-cis-vacc-11-enoyl-[acyl-carrier protein] + Acyl carrier protein + CO2  (cytosol)
   Genes: WP_021023107.1 or WP_021023243.1

40. 3-oxoacyl-[acyl-carrier-protein] reductase (n-C18:1) (3OAR181), EC 1.1.1.100
   3-oxo-cis-vacc-11-enoyl-[acyl-carrier protein] + H+ + NADPH => (R)-3-hydroxy-cis-vacc-11-enoyl-[acyl-carrier protein] + NADP+  (cytosol)
   Genes: WP_021023151.1 or WP_021023766.1

41. 3-hydroxyacyl-[acyl-carrier-protein] dehydratase (n-C18:1) (3HAD181), EC 4.2.1.61
   (R)-3-hydroxy-cis-vacc-11-enoyl-[acyl-carrier protein] => H2O + Trans-3-cis-11-vacceoyl-[acyl-carrier protein]  (cytosol)
   Genes: WP_025744337.1

42. Enoyl-[acyl-carrier-protein] reductase (NADH) (n-C18:1) (EAR181x), EC 1.3.1.9
   H+ + NADH + Trans-3-cis-11-vacceoyl-[acyl-carrier protein] => NAD+ + Cis-octadec-11-enoyl-[acyl-carrier protein] (n-C18:1)  (cytosol)
   Genes: WP_021023763.1

43. Enoyl-[acyl-carrier-protein] reductase (NADPH) (n-C18:1) (EAR181y), EC 1.3.1.10
   H+ + NADPH + Trans-3-cis-11-vacceoyl-[acyl-carrier protein] => NADP+ + Cis-octadec-11-enoyl-[acyl-carrier protein] (n-C18:1)  (cytosol)
   Genes: WP_021023763.1

44. Acyl-[acyl-carrier-protein] synthetase  (n-C16:0) (AACPS3), EC 6.2.1.20
   Acyl carrier protein + ATP + Hexadecanoate (n-C16:0) => AMP + Palmitoyl-ACP (n-C16:0ACP) + Diphosphate  (cytosol)
   Genes: WP_021022264.1

45. Acyl-[acyl-carrier-protein] synthetase  (n-C16:1) (AACPS4)
   Acyl carrier protein + ATP + Hexadecenoate (n-C16:1) => AMP + Cis-hexadec-9-enoyl-[acyl-carrier protein] (n-C16:1) + Diphosphate  (cytosol)
   Genes: WP_021022264.1

46. Acyl-[acyl-carrier-protein] synthetase  (n-C18:1) (AACPS5)
   Acyl carrier protein + ATP + Octadecenoate (n-C18:1) => AMP + Cis-octadec-11-enoyl-[acyl-carrier protein] (n-C18:1) + Diphosphate  (cytosol)
   Genes: WP_021022264.1

47. Acyl-[acyl-carrier-protein] synthetase  (n-C18:0) (AACPS6), EC 6.2.1.20
   Acyl carrier protein + ATP + Octadecanoate (n-C18:0) => AMP + Octadecanoyl-ACP (n-C18:0ACP) + Diphosphate  (cytosol)
   Genes: WP_021022264.1

48. Acyl-[acyl-carrier-protein] synthetase  (n-C12:0) (AACPS7), EC 6.2.1.
   Acyl carrier protein + ATP + Dodecanoate (n-C12:0) => AMP + Dodecanoyl-ACP (n-C12:0ACP) + Diphosphate  (cytosol)
   Genes: WP_021022264.1

49. Acyl-[acyl-carrier-protein] synthetase  (n-C10:0) (AACPS8), EC 6.2.1.20
   Acyl carrier protein + ATP + Decanoate (n-C10:0) => AMP + Decanoyl-ACP (n-C10:0ACP) + Diphosphate  (cytosol)
   Genes: WP_021022264.1

50. Acyl-[acyl-carrier-protein] synthetase  (n-C8:0) (AACPS9), EC 6.2.1.
   Acyl carrier protein + ATP + Octanoate (n-C8:0) => AMP + Octanoyl-ACP (n-C8:0ACP) + Diphosphate  (cytosol)
   Genes: WP_021022264.1

51. Enoyl-[acyl-carrier-protein] reductase (NADPH) (n-C16:1) (EAR161y), EC 1.3.1.10
   H+ + NADPH + Trans-3-cis-9-palmitoleoyl-[acyl-carrier protein] => Cis-hexadec-9-enoyl-[acyl-carrier protein] (n-C16:1) + NADP+  (cytosol)
   Genes: WP_021023763.1

52. Enoyl-[acyl-carrier-protein] reductase (NADPH) (n-C16:0) (EAR160y), EC 1.3.1.10
   H+ + NADPH + Trans-Hexadec-2-enoyl-[acyl-carrier protein] => NADP+ + Palmitoyl-ACP (n-C16:0ACP)  (cytosol)
   Genes: WP_021023763.1

53. Enoyl-[acyl-carrier-protein] reductase (NADPH) (n-C14:0) (EAR140y), EC 2.3.1.86
   H+ + NADPH + Trans-Tetradec-2-enoyl-[acyl-carrier protein] => Myristoyl-ACP (n-C14:0ACP) + NADP+  (cytosol)
   Genes: WP_021023763.1

54. Enoyl-[acyl-carrier-protein] reductase (NADPH) (n-C12:0) (EAR120y), EC 2.3.1.86
   H+ + NADPH + Trans-Dodec-2-enoyl-[acyl-carrier protein] => Dodecanoyl-ACP (n-C12:0ACP) + NADP+  (cytosol)
   Genes: WP_021023763.1

55. Enoyl-[acyl-carrier-protein] reductase (NADPH) (n-C10:0) (EAR100y), EC 2.3.1.86
   H+ + NADPH + Trans-Dec-2-enoyl-[acyl-carrier protein] => Decanoyl-ACP (n-C10:0ACP) + NADP+  (cytosol)
   Genes: WP_021023763.1

56. Trans-2-decenoyl-ACP isomerase (T2DECAI)
   Trans-Dec-2-enoyl-[acyl-carrier protein] <=> Cis-dec-3-enoyl-[acyl-carrier protein] (n-C10:1)  (cytosol)

57. 3-oxoacyl-[acyl-carrier-protein] synthase (n-C12:1) (3OAS121), EC 2.3.1.41
   Cis-dec-3-enoyl-[acyl-carrier protein] (n-C10:1) + H+ + Malonyl-[acyl-carrier protein] => 3-oxo-cis-dodec-5-enoyl-[acyl-carrier protein] + Acyl carrier protein + CO2  (cytosol)
   Genes: WP_021023107.1 or WP_021023243.1

58. 3-oxoacyl-[acyl-carrier-protein] reductase (n-C12:1) (3OAR121), EC 1.1.1.100
   3-oxo-cis-dodec-5-enoyl-[acyl-carrier protein] + H+ + NADPH => (R)-3-hydroxy-cis-dodec-5-enoyl-[acyl-carrier protein] + NADP+  (cytosol)
   Genes: WP_021023151.1 or WP_021023766.1

59. 3-hydroxyacyl-[acyl-carrier-protein] dehydratase (n-C12:1) (3HAD121), EC 4.2.1.61
   (R)-3-hydroxy-cis-dodec-5-enoyl-[acyl-carrier protein] => H2O + Trans-3-cis-5-dodecenoyl-[acyl-carrier protein]  (cytosol)
   Genes: WP_025744337.1

60. Enoyl-[acyl-carrier-protein] reductase (NADH) (n-C12:1) (EAR121x), EC 1.3.1.9
   H+ + NADH + Trans-3-cis-5-dodecenoyl-[acyl-carrier protein] => Cis-dodec-5-enoyl-[acyl-carrier protein] (n-C12:1) + NAD+  (cytosol)
   Genes: WP_021023763.1

61. 3-oxoacyl-[acyl-carrier-protein] synthase (n-C14:1) (3OAS141), EC 2.3.1.41
   Cis-dodec-5-enoyl-[acyl-carrier protein] (n-C12:1) + H+ + Malonyl-[acyl-carrier protein] => 3-oxo-cis-myristol-7-eoyl-[acyl-carrier protein] + Acyl carrier protein + CO2  (cytosol)
   Genes: WP_021023107.1 or WP_021023243.1

62. 3-oxoacyl-[acyl-carrier-protein] reductase (n-C14:1) (3OAR141), EC 1.1.1.100
   3-oxo-cis-myristol-7-eoyl-[acyl-carrier protein] + H+ + NADPH => (R)-3-hydroxy-cis-myristol-7-eoyl-[acyl-carrier protein] + NADP+  (cytosol)
   Genes: WP_021023151.1 or WP_021023766.1

63. 3-hydroxyacyl-[acyl-carrier-protein] dehydratase (n-C14:1) (3HAD141), EC 4.2.1.61
   (R)-3-hydroxy-cis-myristol-7-eoyl-[acyl-carrier protein] => H2O + Trans-3-cis-7-myristoleoyl-[acyl-carrier protein]  (cytosol)
   Genes: WP_025744337.1

64. Enoyl-[acyl-carrier-protein] reductase (NADH) (n-C14:1) (EAR141x), EC 1.3.1.9
   H+ + NADH + Trans-3-cis-7-myristoleoyl-[acyl-carrier protein] => NAD+ + Cis-tetradec-7-enoyl-[acyl-carrier protein] (n-C14:1)  (cytosol)
   Genes: WP_021023763.1

65. Enoyl-[acyl-carrier-protein] reductase (NADPH) (n-C14:1) (EAR141y), EC 1.3.1.10
   H+ + NADPH + Trans-3-cis-7-myristoleoyl-[acyl-carrier protein] => NADP+ + Cis-tetradec-7-enoyl-[acyl-carrier protein] (n-C14:1)  (cytosol)
   Genes: WP_021023763.1

66. Enoyl-[acyl-carrier-protein] reductase (NADPH) (n-C12:1) (EAR121y), EC 1.3.1.10
   H+ + NADPH + Trans-3-cis-5-dodecenoyl-[acyl-carrier protein] => Cis-dodec-5-enoyl-[acyl-carrier protein] (n-C12:1) + NADP+  (cytosol)
   Genes: WP_021023763.1

67. Enoyl-[acyl-carrier-protein] reductase (NADPH) (n-C8:0) (EAR80y), EC 2.3.1.86
   H+ + NADPH + Trans-Oct-2-enoyl-[acyl-carrier protein] => NADP+ + Octanoyl-ACP (n-C8:0ACP)  (cytosol)
   Genes: WP_021023763.1

68. Enoyl-[acyl-carrier-protein] reductase (NADPH) (n-C6:0) (EAR60y), EC 2.3.1.86
   H+ + NADPH + Trans-Hex-2-enoyl-[acyl-carrier protein] => Hexanoyl-ACP (n-C6:0ACP) + NADP+  (cytosol)
   Genes: WP_021023763.1

69. Enoyl-[acyl-carrier-protein] reductase (NADPH) (n-C4:0) (EAR40y), EC 2.3.1.86
   But-2-enoyl-[acyl-carrier protein] + H+ + NADPH => Butyryl-ACP (n-C4:0ACP) + NADP+  (cytosol)
   Genes: WP_021023763.1

70. Fatty-acid-CoA thioesterase (decanoate) (FACOAE100), EC 3.1.2.2
   Decanoyl-CoA (n-C10:0CoA) + H2O => CoA + Decanoate (n-C10:0) + H+  (cytosol)
   Genes: WP_025744529.1

71. Fatty-acid-CoA thioesterase (hexadecanoate) (FACOAE160), EC 3.1.2.22
   H2O + Palmitoyl-CoA (n-C16:0CoA) => CoA + H+ + Hexadecanoate (n-C16:0)  (cytosol)
   Genes: WP_021024595.1 or WP_025744529.1

72. Fatty-acid-CoA thioesterase (hexanoate) (FACOAE60)
   H2O + Hexanoyl-CoA (n-C6:0CoA) => CoA + H+ + Hexanoate (n-C6:0)  (cytosol)
   Genes: WP_025744529.1

73. Fatty-acid-CoA thioesterase (octanoate) (FACOAE80)
   H2O + Octanoyl-CoA (n-C8:0CoA) => CoA + H+ + Octanoate (n-C8:0)  (cytosol)
   Genes: WP_025744529.1

74. Fatty-acid-CoA ligase (dodecanoate transport via vectoral Co-A coupling) (FACOAL120t2pp)
   ATP [cytosol] + CoA [cytosol] + Dodecanoate (n-C12:0) [periplasm] + H+ [periplasm] => AMP [cytosol] + Dodecanoyl-CoA (n-C12:0CoA) [cytosol] + H+ [cytosol] + Diphosphate [cytosol]

75. Fatty-acid-CoA thioesterase (dodecanoate) (FACOAE120), EC 3.1.2.2
   Dodecanoyl-CoA (n-C12:0CoA) + H2O => CoA + Dodecanoate (n-C12:0) + H+  (cytosol)
   Genes: WP_025744529.1

76. Fatty-acid-CoA ligase (tetradecanoate transport via vectoral Co-A coupling) (FACOAL140t2pp)
   ATP [cytosol] + CoA [cytosol] + H+ [periplasm] + Tetradecanoate (n-C14:0) [periplasm] => AMP [cytosol] + H+ [cytosol] + Diphosphate [cytosol] + Tetradecanoyl-CoA (n-C14:0CoA) [cytosol]

77. Fatty-acid-CoA thioesterase (tetradecanoate) (FACOAE140), EC 3.1.2.2
   H2O + Tetradecanoyl-CoA (n-C14:0CoA) => CoA + H+ + Tetradecanoate (n-C14:0)  (cytosol)
   Genes: WP_021024595.1 or WP_025744529.1

78. Fatty-acid-CoA ligase (tetradecenoate transport via vectoral Co-A coupling) (FACOAL141t2pp)
   ATP [cytosol] + CoA [cytosol] + H+ [periplasm] + Tetradecenoate (n-C14:1) [periplasm] => AMP [cytosol] + H+ [cytosol] + Diphosphate [cytosol] + Tetradecenoyl-CoA (n-C14:1CoA) [cytosol]

79. Fatty-acid-CoA thioesterase (tetradecenoate) (FACOAE141)
   H2O + Tetradecenoyl-CoA (n-C14:1CoA) => CoA + H+ + Tetradecenoate (n-C14:1)  (cytosol)
   Genes: WP_025744529.1

80. Fatty-acid-CoA ligase (hexadecenoate transport via vectoral Co-A coupling) (FACOAL161t2pp)
   ATP [cytosol] + CoA [cytosol] + H+ [periplasm] + Hexadecenoate (n-C16:1) [periplasm] => AMP [cytosol] + H+ [cytosol] + Hexadecenoyl-CoA (n-C16:1CoA) [cytosol] + Diphosphate [cytosol]

81. Fatty-acid-CoA thioesterase (hexadecenoate) (FACOAE161)
   H2O + Hexadecenoyl-CoA (n-C16:1CoA) => CoA + H+ + Hexadecenoate (n-C16:1)  (cytosol)
   Genes: WP_021024595.1 or WP_025744529.1

82. Fatty-acid-CoA ligase (octadecanoate transport via vectoral Co-A coupling) (FACOAL180t2pp)
   ATP [cytosol] + CoA [cytosol] + H+ [periplasm] + Octadecanoate (n-C18:0) [periplasm] => AMP [cytosol] + H+ [cytosol] + Diphosphate [cytosol] + Stearoyl-CoA (n-C18:0CoA) [cytosol]

83. Fatty-acid-CoA thioesterase (octadecanoate) (FACOAE180), EC 3.1.2.2
   H2O + Stearoyl-CoA (n-C18:0CoA) => CoA + H+ + Octadecanoate (n-C18:0)  (cytosol)
   Genes: WP_025744529.1

84. Fatty-acid-CoA ligase (octadecenoate transport via vectoral Co-A coupling) (FACOAL181t2pp)
   ATP [cytosol] + CoA [cytosol] + H+ [periplasm] + Octadecenoate (n-C18:1) [periplasm] => AMP [cytosol] + H+ [cytosol] + Octadecenoyl-CoA (n-C18:1CoA) [cytosol] + Diphosphate [cytosol]

85. Fatty-acid-CoA thioesterase (octadecenoate) (FACOAE181)
   H2O + Octadecenoyl-CoA (n-C18:1CoA) => CoA + H+ + Octadecenoate (n-C18:1)  (cytosol)
   Genes: WP_025744529.1

86. Glucosamine-1-phosphate N-acetyltransferase (G1PACT), EC 2.3.1.157
   Acetyl-CoA + D-Glucosamine 1-phosphate => N-Acetyl-D-glucosamine 1-phosphate + CoA + H+  (cytosol)
   Genes: WP_021022744.1

87. UDP-N-acetylglucosamine diphosphorylase (UAGDP), EC 2.7.7.23
   N-Acetyl-D-glucosamine 1-phosphate + H+ + UTP => Diphosphate + UDP-N-acetyl-D-glucosamine  (cytosol)
   Genes: WP_021022744.1

88. UDP-N-acetylglucosamine 1-carboxyvinyltransferase (UAGCVT), EC 2.5.1.7
   Phosphoenolpyruvate + UDP-N-acetyl-D-glucosamine => Phosphate + UDP-N-acetyl-3-O-(1-carboxyvinyl)-D-glucosamine  (cytosol)

89. UDP-N-acetylenolpyruvoylglucosamine reductase (UAPGR), EC 1.3.1.98
   H+ + NADPH + UDP-N-acetyl-3-O-(1-carboxyvinyl)-D-glucosamine => NADP+ + UDP-N-acetylmuramate  (cytosol)
   Genes: WP_021024457.1

90. UDP-N-acetylmuramoyl-L-alanine synthetase (UAMAS), EC 6.3.2.8
   L-Alanine + ATP + UDP-N-acetylmuramate => ADP + H+ + Phosphate + UDP-N-acetylmuramoyl-L-alanine  (cytosol)

91. UDP-N-acetylmuramoyl-L-alanyl-D-glutamate synthetase (UAMAGS), EC 6.3.2.9
   ATP + D-Glutamate + UDP-N-acetylmuramoyl-L-alanine => ADP + H+ + Phosphate + UDP-N-acetylmuramoyl-L-alanyl-D-glutamate  (cytosol)
   Genes: WP_021022621.1

92. UDP-N-acetylmuramoyl-L-alanyl-D-glutamyl-meso-2,6-diaminopimelate synthetase (UAAGDS), EC 6.3.2.13
   Meso-2,6-Diaminoheptanedioate + ATP + UDP-N-acetylmuramoyl-L-alanyl-D-glutamate => ADP + H+ + Phosphate + UDP-N-acetylmuramoyl-L-alanyl-D-gamma-glutamyl-meso-2,6-diaminopimelate  (cytosol)
   Genes: WP_021022624.1

93. UDP-N-acetylmuramoyl-L-alanyl-D-glutamyl-meso-2,6-diaminopimeloyl-D-alanyl-D-alanine synthetase (UGMDDS), EC 6.3.2.10
   D-Alanyl-D-alanine + ATP + UDP-N-acetylmuramoyl-L-alanyl-D-gamma-glutamyl-meso-2,6-diaminopimelate => ADP + H+ + Phosphate + UDP-N-acetylmuramoyl-L-alanyl-D-glutamyl-meso-2,6-diaminopimeloyl-D-alanyl-D-alanine  (cytosol)
   Genes: WP_021022623.1

94. Phospho-N-acetylmuramoyl-pentapeptide-transferase (meso-2,6-diaminopimelate) (PAPPT3), EC 2.7.8.13
   Undecaprenyl phosphate + UDP-N-acetylmuramoyl-L-alanyl-D-glutamyl-meso-2,6-diaminopimeloyl-D-alanyl-D-alanine => Undecaprenyl-diphospho-N-acetylmuramoyl-L-alanyl-D-glutamyl-meso-2,6-diaminopimeloyl-D-alanyl-D-alanine + UMP  (cytosol)
   Genes: WP_021022622.1

95. UDP-N-acetylglucosamine-N-acetylmuramyl-(pentapeptide)pyrophosphoryl-undecaprenol N-acetylglucosamine transferase (UAGPT3), EC 2.4.1.227
   UDP-N-acetyl-D-glucosamine + Undecaprenyl-diphospho-N-acetylmuramoyl-L-alanyl-D-glutamyl-meso-2,6-diaminopimeloyl-D-alanyl-D-alanine => H+ + Undecaprenyl-diphospho-N-acetylmuramoyl-(N-acetylglucosamine)-L-ala-D-glu-meso-2,6-diaminopimeloyl-D-ala-D-ala + UDP  (cytosol)
   Genes: WP_021022619.1

96. Alpha-D-glucose cytidylyltransferase (G1PCTYT), EC 2.7.7.33
   CTP + D-Glucose 1-phosphate + H+ <=> Diphosphate + CDP-glucose  (cytosol)

97. CDP glucose 4 6 dehydratase (CDPGLC46DH), EC 4.2.1.45
   CDP-glucose => H2O + CDP-4-dehydro-6-deoxy-D-glucose  (cytosol)

98. CDP 4 dehydro 6 deoxyglucose reductase (CDP4D6DGLCRx)
   H+ + NADH + CDP-4-dehydro-6-deoxy-D-glucose => H2O + NAD+ + CDP-4-dehydro-3-6-dideoxy-D-glucose  (cytosol)

99. CDP abequose synthase (CDPABEQS)
   H+ + NADH + CDP-4-dehydro-3-6-dideoxy-D-glucose => NAD+ + CDP-abequose  (cytosol)

100. Glucose-1-phosphate thymidylyltransferase (G1PTT), EC 2.7.7.24
   DTTP + D-Glucose 1-phosphate + H+ => DTDPglucose + Diphosphate  (cytosol)

101. DTDPglucose 4,6-dehydratase (TDPGDH), EC 4.2.1.46
   DTDPglucose => DTDP-4-dehydro-6-deoxy-D-glucose + H2O  (cytosol)
   Genes: WP_025744689.1

102. DTDP-4-dehydrorhamnose 3,5-epimerase (TDPDRE), EC 5.1.3.13
   DTDP-4-dehydro-6-deoxy-D-glucose => DTDP-4-dehydro-6-deoxy-L-mannose  (cytosol)

103. DTDP-4-dehydrorhamnose reductase (TDPDRR), EC 1.1.1.133
   DTDP-4-dehydro-6-deoxy-L-mannose + H+ + NADPH => DTDP-L-rhamnose + NADP+  (cytosol)

104. UTP-glucose-1-phosphate uridylyltransferase (irreversible) (GALUi), EC 2.7.7.9
   D-Glucose 1-phosphate + H+ + UTP => Diphosphate + UDPglucose  (cytosol)
   Genes: WP_021024228.1

105. Glutamine-fructose-6-phosphate transaminase (GF6PTA), EC 2.6.1.16
   D-Fructose 6-phosphate + L-Glutamine => D-Glucosamine 6-phosphate + L-Glutamate  (cytosol)
   Genes: WP_021022742.1

106. Phosphoglucosamine mutase (PGAMT), EC 5.4.2.10
   D-Glucosamine 1-phosphate <=> D-Glucosamine 6-phosphate  (cytosol)

107. Glutamate racemase (GLUR), EC 5.1.1.3
   D-Glutamate <=> L-Glutamate  (cytosol)
   Genes: WP_021022550.1

108. Mannose-1-phosphate guanylyltransferase (GDP) (MAN1PT2), EC 2.7.7.22
   GDP + H+ + D-Mannose 1-phosphate => GDP-D-mannose + Phosphate  (cytosol)
   Genes: WP_021024125.1

109. Myo-inositol 1-phosphatase (MI1PP), EC 3.1.3.25
   H2O + 1D-myo-Inositol 1-phosphate => Myo-Inositol + Phosphate  (cytosol)
   Genes: WP_021022915.1

110. O-antigen Acetyl-Transferase (OACT)
   Acetyl-CoA + Undecaprenyl diphosphate galactose-rhamnose-mannose-abequose => CoA + Undecaprenyl diphosphate galactose-rhamnose-mannose-abequose-acetyl  (cytosol)

111. Phospholipase A (phosphatidylglycerol) (PLIPA1)
   H2O + 0.02 Phosphatidylglycerol (Ecoli) => H+ + 0.36 Hexadecanoate (n-C16:0) + 0.07 Hexadecenoate (n-C16:1) + 0.5 Octadecenoate (n-C18:1) + 0.02 Tetradecanoate (n-C14:0) + 0.05 Tetradecenoate (n-C14:1) + 0.02 Acyl-glycerophosphoglycerol (E.coli)  (cytosol)

112. Lysophospholipase L (acyl-glycerophosphoglycerol) (LPLIPA1)
   H2O + 0.02 Acyl-glycerophosphoglycerol (E.coli) => Glycerophosphoglycerol + H+ + 0.36 Hexadecanoate (n-C16:0) + 0.07 Hexadecenoate (n-C16:1) + 0.5 Octadecenoate (n-C18:1) + 0.02 Tetradecanoate (n-C14:0) + 0.05 Tetradecenoate (n-C14:1)  (cytosol)
   Genes: WP_021022227.1

113. Phosphlipase A (phosphatidylethanolamine) (PLIPA2)
   H2O + 0.02 Phosphatidylethanolamine (ecoli) => H+ + 0.36 Hexadecanoate (n-C16:0) + 0.07 Hexadecenoate (n-C16:1) + 0.5 Octadecenoate (n-C18:1) + 0.02 Tetradecanoate (n-C14:0) + 0.05 Tetradecenoate (n-C14:1) + 0.02 Acyl-glycerophosphoethanolamine (E.coli)  (cytosol)

114. Lysophospholipase L (acyl-glycerophosphoethanolamine) (LPLIPA2)
   H2O + 0.02 Acyl-glycerophosphoethanolamine (E.coli) => Sn-Glycero-3-phosphoethanolamine + H+ + 0.36 Hexadecanoate (n-C16:0) + 0.07 Hexadecenoate (n-C16:1) + 0.5 Octadecenoate (n-C18:1) + 0.02 Tetradecanoate (n-C14:0) + 0.05 Tetradecenoate (n-C14:1)  (cytosol)
   Genes: WP_021022227.1

115. Undecaprenyl-diphosphatase (UDCPDP)
   H2O + Undecaprenyl diphosphate => H+ + Phosphate + Undecaprenyl phosphate  (cytosol)
   Genes: WP_021022690.1

116. Undecaprenyl-diphosphatase (periplasm) (UDCPDPex)
   H2O + Undecaprenyl diphosphate => H+ + Phosphate + Undecaprenyl phosphate  (extracellular space)
   Genes: WP_021022690.1

117. Undecaprenyl phosphate transport (external to cytoplasm) (UDCPPtexi)
   Undecaprenyl phosphate [extracellular space] => Undecaprenyl phosphate [cytosol]

118. Diacylglycerol kinase (DAGK_EC)
   ATP + 0.02 1,2-Diacylglycerol (E.coli) => ADP + H+ + 0.02 Phosphatidate (E.coli)  (cytosol)
   Genes: WP_021024278.1

119. Phosphatidate phosphatase (PAPA_EC)
   H2O + 0.02 Phosphatidate (E.coli) => Phosphate + 0.02 1,2-Diacylglycerol (E.coli)  (cytosol)

Genes: WP_025744337.1, WP_021023151.1, WP_021023766.1, WP_021023107.1, WP_021023243.1, WP_021022264.1, WP_021024278.1, WP_021023763.1, WP_025744529.1, WP_021024595.1, WP_021022744.1, WP_021024228.1, WP_021022742.1, WP_021022550.1, WP_021022227.1, WP_021024125.1, WP_021022915.1, WP_021022622.1, WP_025744689.1, WP_021022624.1, WP_021022619.1, WP_021022621.1, WP_021024457.1, WP_021022690.1, WP_021022623.1